Aromatic amino acid biosynthesis in Pedobacter heparinus DSM 2366

Genome GCF_000023825.1 (Bacteroidota); 17 of 23 orthologous groups present.

- AroGA, 3-deoxy-D-arabino-heptulosonate 7-phosphate (DAHP) synthase (COG2876; EC 2.5.1.54): PHEP_RS07565 (WP_015807341.1, 379 aa)
- AroB, 3-dehydroquinate synthetase (COG0337; EC 4.2.3.4): PHEP_RS02135 (WP_012780605.1, 394 aa), PHEP_RS07575 (WP_015807343.1, 354 aa)
- AroQ, 3-dehydroquinate dehydratase (COG0757; EC 4.2.1.10): PHEP_RS10785 (WP_202901263.1, 139 aa)
- AroE, Shikimate 5-dehydrogenase (COG0169; EC 1.1.1.25): PHEP_RS20730 (WP_015809956.1, 247 aa)
- AroK, Shikimate kinase (COG0703; EC 2.7.1.71): PHEP_RS18255 (WP_036675226.1, 168 aa)
- AroA, 5-enolpyruvylshikimate-3-phosphate synthase (COG0128; EC 2.5.1.19): PHEP_RS07560 (WP_015807340.1, 419 aa)
- AroC, Chorismate synthase (COG0082; EC 4.2.3.5): PHEP_RS07555 (WP_015807339.1, 362 aa)
- PheA, Chorismate mutase (COG1605; EC 5.4.99.5): PHEP_RS07565 (WP_015807341.1, 379 aa)
- PheA2, Prephenate dehydratase (COG0077; EC 4.2.1.51): PHEP_RS07570 (WP_015807342.1, 277 aa)
- TyrA, Prephenate dehydrogenase (COG0287; EC 1.3.1.12): PHEP_RS18930 (WP_015809593.1, 282 aa)
- TrpE, Anthranilate/para-aminobenzoate synthases component I (COG0147): PHEP_RS06015 (WP_012781363.1, 417 aa), PHEP_RS20795 (WP_036675333.1, 467 aa)
- PabA, Anthranilate/para-aminobenzoate synthase component II (glutamine amidotransferase) (COG0512): PHEP_RS20790 (WP_015809968.1, 195 aa)
- TrpD, Anthranilate phosphoribosyltransferase glycosyltransferase domain (COG0547; EC 2.4.2.18): PHEP_RS15010 (WP_015808833.1, 329 aa)
- TrpF, Phosphoribosylanthranilate isomerase (COG0135; EC 5.3.1.24): PHEP_RS15005 (WP_015808832.1, 210 aa)
- TrpC, Indole-3-glycerol phosphate synthase (COG0134; EC 4.1.1.48): PHEP_RS20785 (WP_015809967.1, 263 aa)
- TrpA, Tryptophan synthase alpha chain (COG0159; EC 4.2.1.20): PHEP_RS14995 (WP_015808830.1, 256 aa)
- TrpB, Tryptophan synthase beta chain (COG0133; EC 4.2.1.20): PHEP_RS15000 (WP_015808831.1, 393 aa)
Not found in this genome: AroG1 (COG0722), AroG2 (COG3200), AroD (COG0710), AroK2 (COG1685), AroH (COG4401), TrpB2 (COG1350)
